Organism: Empedobacter falsenii 1681-1, genome GCF_013488205.1 (Bacteroidota); 2 of 11 orthologous groups of one pathway present.

- ThiL, Thiamine monophosphate kinase (COG0611; EC 2.7.4.16): FH779_RS00545 (WP_180905674.1, 352 aa)
- ThiN, Thiamine pyrophosphokinase (COG1564; EC 2.7.6.2): FH779_RS07630 (WP_038330416.1, 210 aa)
Not found in this genome: ThiC (COG0422), ThiD (COG0351), ThiS (COG2104), ThiE (COG0352), ThiI (COG0301), ThiG (COG2022), ThiH (COG1060), ThiM (COG2145), ThiR (COG1992)

Pathway or system: Thiamine biosynthesis.
